Organism: Desulfosporosinus youngiae DSM 17734. Proteins placed by automatic annotation (unreviewed entries).

Sub-pathway: L-cysteine from L-serine
Step 1 of 2: serine O-acetyltransferase (EC 2.3.1.30). Genes: DesyoDRAFT_0245 (H5Y1A4)
  L-serine + acetyl-CoA = O-acetyl-L-serine + CoA [RHEA:24560]
Step 2 of 2: cysteine synthase (EC 2.5.1.47). Genes: DesyoDRAFT_0832 (H5Y1V3)
  O-acetyl-L-serine + hydrogen sulfide = L-cysteine + acetate [RHEA:14829]

Pathway: L-cysteine biosynthesis (amino-acid biosynthesis) in Desulfosporosinus youngiae DSM 17734.
